A KEGG organism pathway
Organism: Nitratireductor mangrovi (Prokaryotes > Bacteria > Alphaproteobacteria > Nitratireductor)
Projected from a reference pathway through KEGG orthologs, so not all of it need apply to this organism.

Interactions and regulation (reference wiring, genes placed by orthology):
- Key: -> activation, -| inhibition, => induced expression, =| repressed expression, --- binding, -+- dissociation, ..> indirect effect, -/- lost interaction, ... state change.
- FQ775_14735 [MMAB] -> Cob(II)alamin (binding/association)
- Cobamide coenzyme -> scpA/FQ775_12195 [MUT]

Genes:
- FQ775_14735: cob(I)yrinic acid a,c-diamide adenosyltransferase [K00798; EC 2.5.1.17]
- scpA (FQ775_12190): methylmalonyl-CoA mutase [K01847; EC 5.4.99.2]
- FQ775_12195: methylmalonyl-CoA mutase [K01847; EC 5.4.99.2]
- metH (FQ775_21200): methionine synthase [K00548; EC 2.1.1.13]
- bmt (FQ775_22535): betaine--homocysteine S-methyltransferase [K00548; EC 2.1.1.13]
- FQ775_22615: methyltetrahydrofolate cobalamin methyltransferase [K00548; EC 2.1.1.13]

The pathway described above: Cobalamin transport and metabolism - Nitratireductor mangrovi
KEGG pathway niy04980
Class: Organismal Systems > Digestive system
